Organism: Penicillium expansum. Proteins placed by automatic annotation (unreviewed entries).

Other members. Genes: PEX2_023310 (A0A0A2JGK0), PEX2_067560 (A0A0A2JTV6), PEX2_065520 (A0A0A2JV86), PEX2_011360 (A0A0A2K661), PEX2_054250 (A0A0A2KIU5)

Pathway: xylan degradation (glycan degradation) in Penicillium expansum.
